Organism: Pseudomonas cavernae. Proteins placed by automatic annotation (unreviewed entries).

Sub-pathway: S-adenosyl-L-methionine from L-methionine
Step 1 of 1: methionine adenosyltransferase (EC 2.5.1.6). Genes: metK (D3880_01635, A0A385YX96)
  L-methionine + ATP + H2O = S-adenosyl-L-methionine + phosphate + diphosphate [RHEA:21080]

Pathway: S-adenosyl-L-methionine biosynthesis (amino-acid biosynthesis) in Pseudomonas cavernae.
